Bacterial chemotaxis - Beijerinckiaceae bacterium RH AL1
KEGG pathway bbar02030
Organism: Beijerinckiaceae bacterium RH AL1 (Prokaryotes > Bacteria > Alphaproteobacteria > unclassified Beijerinckiaceae)
Genes are placed on KEGG's reference pathway by orthology. The organism may not use every step.
Class: Cellular Processes > Cell motility

[Interactions and regulation (reference wiring, genes placed by orthology)]
  RHAL1_02463 [cheA]/RHAL1_02464 [cheA] activates cheY_1/cheY_2/RHAL1_02461 [cheY] and RHAL1_02460 [cheB]/RHAL1_00257 [cheBR]/RHAL1_01296 [cheBR] by phosphorylation.
  RHAL1_02460 [cheB]/RHAL1_00257 [cheBR]/RHAL1_01296 [cheBR] activates and inhibits RHAL1_00224 [mcp] group (RHAL1_00224 [mcp], RHAL1_01673 [mcp], RHAL1_02222 [mcp], RHAL1_02740 [mcp], RHAL1_03938 [mcp], RHAL1_04131 [mcp]) by demethylation.
  RHAL1_00224 [mcp] group activates the complex of RHAL1_02462 [cheW] + RHAL1_02463 [cheA]/RHAL1_02464 [cheA].
  cheY_1/cheY_2/RHAL1_02461 [cheY] acts indirectly on the complex of RHAL1_03619 [fliN] + RHAL1_03618 [fliM] + RHAL1_03620 [fliG].
  The complex of RHAL1_03619 [fliN] + RHAL1_03618 [fliM] + RHAL1_03620 [fliG] acts indirectly on the complex of motA + RHAL1_00597 [motB].
  cheR/RHAL1_00257 [cheBR]/RHAL1_01296 [cheBR] activates and inhibits RHAL1_00224 [mcp] group by methylation.
  RHAL1_03619 [fliN] inhibits cheY_1/cheY_2/RHAL1_02461 [cheY] by dephosphorylation.
  D-Ribose activates rbsB.

[Genes]
  RHAL1_00224: Methyl-accepting chemotaxis protein [K03406]
  RHAL1_01673: protein of unknown function [K03406]
  RHAL1_02222: Chemotaxis protein [K03406]
  RHAL1_02740: putative Methyl-accepting chemotaxis protein 3 [K03406]
  RHAL1_03938: hypothetical protein [K03406]
  RHAL1_04131: putative Chemotaxis protein [K03406]
  rbsB (RHAL1_03873): D-ribose-binding periplasmic protein [K10439]
  RHAL1_02463: Hybrid sensor histidine kinase/response regulator [K03407; EC 2.7.13.3]
  RHAL1_02464: Hybrid sensor histidine kinase/response regulator [K03407; EC 2.7.13.3]
  RHAL1_02462: Chemotaxis protein CheW [K03408]
  RHAL1_02461: Response regulator receiver protein [K03413]
  cheY_1 (RHAL1_02884): Chemotaxis protein CheY [K03413]
  cheY_2 (RHAL1_03549): chemotaxis regulator transmitting signal to flagellar motor component [K03413]
  RHAL1_02460: Chemotaxis response regulator protein-glutamate methylesterase (fragment) [K03412; EC 3.1.1.61, 3.5.1.44]
  RHAL1_00257: Protein-glutamate methylesterase (fragment) [K13924; EC 2.1.1.80, 3.1.1.61]
  RHAL1_01296: Protein-glutamate methylesterase [K13924; EC 2.1.1.80, 3.1.1.61]
  cheR (RHAL1_02459): Chemotaxis protein methyltransferase 1 [K00575; EC 2.1.1.80]
  RHAL1_03620: Flagellar motor switch protein FliG [K02410]
  RHAL1_03618: protein of unknown function [K02416]
  RHAL1_03619: Flagellar motor switch protein FliN [K02417]
  motA (RHAL1_03617): Motility protein [K02556]
  RHAL1_00597: Chemotaxis protein MotB [K02557]
